Pathway: Glycine, serine and threonine metabolism - Andreesenella acetica
KEGG pathway cace00260
Organism: Andreesenella acetica (Prokaryotes > Bacteria > Clostridia > Andreesenella)
The steps and any description are KEGG's general ones. This genome's genes are matched to them by orthology.
Class: Metabolism > Amino acid metabolism

Serine is derived from 3-phospho-D-glycerate, an intermediate of glycolysis, and glycine is derived from serine. Threonine is an essential amino acid, which animals cannot synthesize. In bacteria and plants, threonine is derived from aspartate.

Threonine biosynthesis, aspartate => homoserine => threonine (module M00018, complete in this genome)
(1) L-Aspartate => 4-Phospho-L-aspartate. ATP + L-Aspartate <=> ADP + 4-Phospho-L-aspartate (R00480, EC 2.7.2.4). Catalysed by aspartate kinase: dapG1 (CACET_c03840), CACET_c07110, dapG2 (CACET_c09050).
(2) 4-Phospho-L-aspartate => L-Aspartate 4-semialdehyde. L-Aspartate 4-semialdehyde + Orthophosphate + NADP+ <=> 4-Phospho-L-aspartate + NADPH + H+ (R02291, EC 1.2.1.11). Catalysed by aspartate-semialdehyde dehydrogenase: asd (CACET_c09010).
(3) L-Aspartate 4-semialdehyde <=> L-Homoserine. L-Homoserine + NAD+ <=> L-Aspartate 4-semialdehyde + NADH + H+ (R01773, EC 1.1.1.3). Catalysed by homoserine dehydrogenase: hom (CACET_c37390). Alternatively: L-Homoserine + NADP+ <=> L-Aspartate 4-semialdehyde + NADPH + H+ (R01775, EC 1.1.1.3). Catalysed by homoserine dehydrogenase: hom.
(4) L-Homoserine => O-Phospho-L-homoserine. ATP + L-Homoserine <=> ADP + O-Phospho-L-homoserine (R01771, EC 2.7.1.39). Catalysed by homoserine kinase: thrB (CACET_c37370).
(5) O-Phospho-L-homoserine => L-Threonine. O-Phospho-L-homoserine + H2O <=> L-Threonine + Orthophosphate (R01466, EC 4.2.3.1). Catalysed by threonine synthase: CACET_c13050, thrC (CACET_c37380).

Serine biosynthesis, glycerate-3P => serine (module M00020, complete in this genome)
(1) 3-Phospho-D-glycerate <=> 3-Phosphonooxypyruvate. 3-Phospho-D-glycerate + NAD+ <=> 3-Phosphonooxypyruvate + NADH + H+ (R01513, EC 1.1.1.95). Catalysed by D-3-phosphoglycerate dehydrogenase / 2-oxoglutarate reductase: serA2 (CACET_c33560).
(2) 3-Phosphonooxypyruvate <=> O-Phospho-L-serine. O-Phospho-L-serine + 2-Oxoglutarate <=> 3-Phosphonooxypyruvate + L-Glutamate (R04173, EC 2.6.1.52). Catalysed by phosphoserine aminotransferase: serC (CACET_c34740).
(3) O-Phospho-L-serine => L-Serine. O-Phospho-L-serine + H2O <=> L-Serine + Orthophosphate (R00582, EC 3.1.3.3). Catalysed by phosphoserine phosphatase: CACET_c19520.

Glycine cleavage system (module M00621, complete in this genome)
(1) Glycine + Lipoylprotein <=> [Protein]-S8-aminomethyldihydrolipoyllysine + CO2 (R03425, EC 1.4.4.2). Catalysed by glycine cleavage system P protein (glycine dehydrogenase) subunit 1: gcvPA (CACET_c37930); glycine cleavage system P protein (glycine dehydrogenase) subunit 2: gcvPB (CACET_c37920).
(2) [Protein]-S8-aminomethyldihydrolipoyllysine + Tetrahydrofolate <=> Dihydrolipoylprotein + 5,10-Methylenetetrahydrofolate + Ammonia (R04125, EC 2.1.2.10). Catalysed by glycine cleavage system T protein (aminomethyltransferase): gcvT (CACET_c29930).
(3) Dihydrolipoylprotein => Lipoylprotein. Dihydrolipoylprotein + NAD+ <=> Lipoylprotein + NADH + H+ (R03815, EC 1.8.1.4). Catalysed by dihydrolipoyl dehydrogenase: pdhD (CACET_c05010), lpdA (CACET_c10270).
(4) From the substrate of step 2: Glycine + Tetrahydrofolate => Ammonia + 5,10-Methylenetetrahydrofolate. Glycine + Tetrahydrofolate + NAD+ <=> 5,10-Methylenetetrahydrofolate + Ammonia + CO2 + NADH + H+ (R01221, EC 1.4.1.27). Catalysed by glycine cleavage system P protein (glycine dehydrogenase) subunit 1: gcvPA; glycine cleavage system P protein (glycine dehydrogenase) subunit 2: gcvPB; dihydrolipoyl dehydrogenase: pdhD, lpdA; glycine cleavage system T protein (aminomethyltransferase): gcvT; glycine cleavage system H protein: gcvH (CACET_c10330).

Further reactions
  Glycine <=> L-Serine. 5,10-Methylenetetrahydrofolate + Glycine + H2O <=> Tetrahydrofolate + L-Serine (R00945, EC 2.1.2.1). Catalysed by glycine hydroxymethyltransferase: glyA1 (CACET_c17460), glyA2 (CACET_c38010).
  L-Serine => Pyruvate. L-Serine <=> Pyruvate + Ammonia (R00220, EC 4.3.1.17, 4.3.1.19). Catalysed by L-serine dehydratase: sdaAB (CACET_c16700), sdaAA (CACET_c16710); threonine dehydratase: ilvA1 (CACET_c07200), tdcB (CACET_c28590).
  Ectoine => N(alpha)-Acetyl-L-2,4-diaminobutyrate. Ectoine + H2O <=> N(alpha)-Acetyl-L-2,4-diaminobutyrate (R09800, EC 3.5.4.44). Catalysed by ectoine hydrolase: CACET_c38080.
  5-Hydroxyectoine <=> (2S,3S)-2-Acetamido-3-hydroxy-4-aminobutyrate. 5-Hydroxyectoine + H2O <=> (2S,3S)-2-Acetamido-3-hydroxy-4-aminobutyrate (R13638, EC 3.5.4.44). Catalysed by ectoine hydrolase: CACET_c38080.
  L-Threonine <=> Glycine. L-Threonine <=> Glycine + Acetaldehyde (R00751, EC 4.1.2.48). Catalysed by threonine aldolase: ltaE (CACET_c06810).
  Betaine => N,N-Dimethylglycine. Betaine + Co(I) corrinoid protein <=> N,N-Dimethylglycine + Methyl-Co(III) corrinoid protein (R12787, EC 2.1.1.376). Catalysed by glycine betaine---corrinoid protein Co-methyltransferase: mttB (CACET_c34470).
  Glycine <=> L-2-Amino-3-oxobutanoic acid. Acetyl-CoA + Glycine <=> CoA + L-2-Amino-3-oxobutanoic acid (R00371, EC 2.3.1.29). Catalysed by glycine C-acetyltransferase: CACET_c09440.
  Aminoacetone => Methylglyoxal. Aminoacetone + H2O + Oxygen <=> Methylglyoxal + Ammonia + Hydrogen peroxide (R02529, EC 1.4.3.4). Catalysed by monoamine oxidase: CACET_c22030.
  Glycine <=> L-Allothreonine. L-Allothreonine <=> Glycine + Acetaldehyde (R06171, EC 4.1.2.48). Catalysed by threonine aldolase: ltaE.
  L-Threonine => 2-Oxobutanoate. L-Threonine <=> 2-Oxobutanoate + Ammonia (R00996, EC 4.3.1.19). Catalysed by threonine dehydratase: ilvA1, tdcB.
  D-Serine <=> Pyruvate. D-Serine <=> Pyruvate + Ammonia (R00221, EC 4.3.1.18). Catalysed by D-serine dehydratase: dsdA (CACET_c11950).
  L-Serine => Phosphatidylserine. CDP-diacylglycerol + L-Serine <=> CMP + Phosphatidylserine (R01800, EC 2.7.8.8). Catalysed by CDP-diacylglycerol---serine O-phosphatidyltransferase: CACET_c28080.
  L-Serine => L-Tryptophan. L-Serine + Indoleglycerol phosphate <=> L-Tryptophan + D-Glyceraldehyde 3-phosphate + H2O (R02722, EC 4.2.1.20). Catalysed by tryptophan synthase alpha chain: trpA (CACET_c04400); tryptophan synthase beta chain: trpB1 (CACET_c04390), trpB2 (CACET_c06910).
  D-Glycerate => 2-Phospho-D-glycerate. D-Glycerate + ATP <=> 2-Phospho-D-glycerate + ADP (R08572, EC 2.7.1.165). Catalysed by glycerate 2-kinase: ttuD (CACET_c11470), gck (CACET_c28990).
  2-Phospho-D-glycerate <=> 3-Phospho-D-glycerate (R01518, EC 5.4.2.12). Catalysed by 2,3-bisphosphoglycerate-independent phosphoglycerate mutase: gpmI (CACET_c12380); 2,3-bisphosphoglycerate-independent phosphoglycerate mutase: apgM (CACET_c11130).

Compounds on the reference map, across all species
CO2; Ammonia; Pyruvate; Glycine; Glyoxylate; L-Aspartate; L-Serine; L-Tryptophan; L-Cysteine; Tetrahydrofolate; 2-Oxobutanoate; Choline; 5,10-Methylenetetrahydrofolate; Hydroxypyruvate; L-Threonine; 3-Phospho-D-glycerate; Sarcosine; D-Glycerate; L-Homoserine; Creatine; 5-Aminolevulinate; L-Aspartate 4-semialdehyde; Methylglyoxal; Betaine aldehyde; Guanidinoacetate; 2-Phospho-D-glycerate; Betaine; D-Serine; 1,3-Diaminopropane; O-Phospho-L-serine; N,N-Dimethylglycine; O-Phospho-L-homoserine; [Protein]-S8-aminomethyldihydrolipoyllysine; Aminoacetone; Lipoylprotein; L-Cystathionine; Phosphatidylserine; Dihydrolipoylprotein; 4-Phospho-L-aspartate; (R)-1-Aminopropan-2-ol; 3-Phosphonooxypyruvate; L-2,4-Diaminobutanoate; L-2-Amino-3-oxobutanoic acid; L-Allothreonine; Ectoine; N(gamma)-Acetyldiaminobutyrate; 5-Hydroxyectoine; N(alpha)-Acetyl-L-2,4-diaminobutyrate

Modules complete in this genome
  Serine biosynthesis, glycerate-3P => serine (M00020)
  Threonine biosynthesis, aspartate => homoserine => threonine (M00018)
  Glycine cleavage system (M00621)

Related pathways
  Glycolysis / Gluconeogenesis; Citrate cycle (TCA cycle); Purine metabolism; Alanine, aspartate and glutamate metabolism; Cysteine and methionine metabolism; Valine, leucine and isoleucine biosynthesis; Lysine biosynthesis; Arginine and proline metabolism; Cyanoamino acid metabolism; D-Amino acid metabolism; Glycerophospholipid metabolism; Pyruvate metabolism; Glyoxylate and dicarboxylate metabolism; Propanoate metabolism; Methane metabolism; Porphyrin metabolism; Sulfur metabolism
